Organism: Fragaria vesca
Source: MapMan bin assignment (PLAZA 5.0)

Genes assigned to this bin (1):
- FvH4_3g23360

MapMan bin: Coenzyme metabolism > molybdenum cofactor biosynthesis > molybdopterin biosynthesis > sulphurylase (CNX5)
Identifier: 7.1.2.1
Parent bin: Coenzyme metabolism > molybdenum cofactor biosynthesis > molybdopterin biosynthesis
